UDP-N-acetylgalactosamine biosynthesis

Organism: Cucumis melo
Source: Plant Reactome R-CML-1119386; GO: UDP-N-acetylgalactosamine biosynthetic process (GO:0019277)

Inferred computationally, by protein orthology, from the curated rice pathway; names of forms and residue numbers follow that pathway's proteins.

Part of: Secondary metabolism

Steps in order:

Step 1. Glucosamine-phosphate N-acetyltransferase
Equation: Ac-CoA + GlcN6P → CoA-SH + AcGlcN6P
Compartment: cytosol
Enzyme or catalyst: LOC103486610, glucosamine 6-phosphate N-acetyltransferase activity (EC 2.3.1.4)
Where:
  Ac-CoA = acetyl-CoA(4-)
  GlcN6P = alpha-D-glucosamine 6-phosphate(1-)
  CoA-SH = coenzyme A(4-)
  AcGlcN6P = N-acetyl-D-glucosamine 6-phosphate(2-)
Leads to: step 2

Step 2. Phosphoacetylglucosamine mutase
Equation: AcGlcN6P → AcGlcN1P
Compartment: cytosol
Enzyme or catalyst: LOC103492153, phosphoacetylglucosamine mutase activity (EC 5.4.2.3)
Where:
  AcGlcN1P = N-acetyl-alpha-D-glucosamine 1-phosphate(2-)

Members (2): LOC103486610, LOC103492153